Organism: Oryza nivara
Source: OnivaraCyc enzyme list, placed on PMN pathways by enzyme name (computationally predicted pathway/genome database)

Reaction steps:
1. (S)-(+)-allantoin [out] + H+ [out] => (S)-(+)-allantoin [in] + H+ [in] (location: inner membrane (sensu Gram-negative Bacteria))
   no enzyme is linked to this step in the database
2. (S)-(+)-allantoin + H2O => H+ + allantoate (EC 3.5.2.5)
   enzyme: allantoinase, encoded by ONIVA04G28380
3. 2 H+ + allantoate + H2O => (S)-ureidoglycine + ammonium + CO2 (EC 3.5.3.9)
   enzyme: allantoate amidohydrolase, encoded by ONIVA12G10040, ONIVA03G43810, ONIVA07G08520, ONIVA02G32050
4. (S)-ureidoglycine + H2O => (S)-ureidoglycolate + ammonium (EC 3.5.3.26)
   enzyme: (S)-ureidoglycine aminohydrolase, encoded by ONIVA07G13540
5. 2 H+ + H2O + (S)-ureidoglycolate => 2 ammonium + CO2 + glyoxylate (EC 3.5.1.116)
   enzyme: ureidoglycolate amidohydrolase, encoded by ONIVA12G16540

Genes (7): ONIVA04G28380, ONIVA12G10040, ONIVA03G43810, ONIVA07G08520, ONIVA02G32050, ONIVA07G13540, ONIVA12G16540

The pathway described above is: allantoin degradation to glyoxylate II

Identifier: PWY-5692
Pathway class: Allantoin Degradation
Sub-pathways: allantoin degradation to ureidoglycolate II (ammonia producing)
Evidence in the reference record: experimental
References: PMID 10860551

Summary (from the reference record of this pathway):
As part of the allantoin degradation pathway, allantoate can be converted to S-ureidoglycolate in two routes. In one route (EC 3.5.3.4) the nitrogen is liberated as urea and in the other (EC 3.5.3.9) it is liberated as ammonia (the later route is performed in two steps, via the intermediate a (-)-ureidoglycine). In addition, there are two possible routes from S-ureidoglycolate to glyoxylate: In one route (EC 4.3.2.3) nitrogen is liberated as urea, and the other (EC 3.5.3.19) it is liberated as ammonia. There has been an ongoing debate which of these routes is used by the soy bean plant Glycine max. Early reports found that different cultivars were utilizing different routes [PMID 16664492, 16664133, 16665292, 16666035, 10944160]. Specifically, [PMID 16666035] reported that this plant is the first organism in which the whole pathway proceeds without production of urea, and this pathway is described here. It should be noted that a later study questioned this statement, suggesting that the previous investigations may have been misled by side effects of the enzyme inhibitor used. That study proposed that both cultivars are utilizing the same degradation pathway, in which the route from allantoate to S-ureidoglycolate involves the production of ammonia, while the conversion of S-ureidoglycolate to glyoxylate was carried out by EC 4.3.2.3, resulting in production of urea [PMID 15020640] (see allantoin degradation to glyoxylate III).
